Glycolysis / Gluconeogenesis - Bradyrhizobium barranii subsp. barranii
KEGG pathway bban00010
Organism: Bradyrhizobium barranii subsp. barranii (Prokaryotes > Bacteria > Alphaproteobacteria > Bradyrhizobium)
Projected from a reference pathway through KEGG orthologs, so not all of it need apply to this organism.
Class: Metabolism > Carbohydrate metabolism

[Glycolysis (Embden-Meyerhof pathway), glucose => pyruvate (module M00001, complete in this genome)]
Step 1: alpha-D-Glucose => alpha-D-Glucose 6-phosphate. ATP + alpha-D-Glucose <=> ADP + alpha-D-Glucose 6-phosphate (R01786, EC 2.7.1.2). Catalysed by glucokinase: glk (J4G43_027375). Alternatively: Polyphosphate + alpha-D-Glucose <=> Polyphosphate + alpha-D-Glucose 6-phosphate (R02189, EC 2.7.1.63). Catalysed by polyphosphate glucokinase: J4G43_010605.
Step 2: alpha-D-Glucose 6-phosphate <=> D-Fructose 6-phosphate (R13199, EC 5.3.1.9). Catalysed by transaldolase / glucose-6-phosphate isomerase: J4G43_041600.
Step 3: D-Fructose 6-phosphate => D-Fructose 1,6-bisphosphate. ATP + D-Fructose 6-phosphate <=> ADP + D-Fructose 1,6-bisphosphate (R00756, EC 2.7.1.11). Catalysed by ATP-dependent phosphofructokinase / diphosphate-dependent phosphofructokinase: J4G43_012460.
Step 4: D-Fructose 1,6-bisphosphate <=> Glycerone phosphate + D-Glyceraldehyde 3-phosphate (R01068, EC 4.1.2.13). Catalysed by fructose-bisphosphate aldolase, class I: J4G43_046215; fructose-bisphosphate aldolase, class II: fba (J4G43_014265), fba (J4G43_046210).
Step 5: Glycerone phosphate <=> D-Glyceraldehyde 3-phosphate. D-Glyceraldehyde 3-phosphate <=> Glycerone phosphate (R01015, EC 5.3.1.1). Catalysed by triosephosphate isomerase (TIM): tpiA (J4G43_029080).
Step 6: D-Glyceraldehyde 3-phosphate <=> 3-Phospho-D-glyceroyl phosphate. D-Glyceraldehyde 3-phosphate + Orthophosphate + NAD+ <=> 3-Phospho-D-glyceroyl phosphate + NADH + H+ (R01061, EC 1.2.1.12). Catalysed by glyceraldehyde 3-phosphate dehydrogenase (phosphorylating): gap (J4G43_046200).
Step 7: 3-Phospho-D-glyceroyl phosphate <=> 3-Phospho-D-glycerate. ATP + 3-Phospho-D-glycerate <=> ADP + 3-Phospho-D-glyceroyl phosphate (R01512, EC 2.7.2.3). Catalysed by phosphoglycerate kinase: J4G43_046205.
Step 8: 3-Phospho-D-glycerate <=> 2-Phospho-D-glycerate. 2-Phospho-D-glycerate <=> 3-Phospho-D-glycerate (R01518, EC 5.4.2.11). Catalysed by 2,3-bisphosphoglycerate-dependent phosphoglycerate mutase: J4G43_000920.
Step 9: 2-Phospho-D-glycerate <=> Phosphoenolpyruvate. 2-Phospho-D-glycerate <=> Phosphoenolpyruvate + H2O (R00658, EC 4.2.1.11). Catalysed by enolase 1/2/3: eno (J4G43_028985).
Step 10: Phosphoenolpyruvate => Pyruvate. ATP + Pyruvate <=> ADP + Phosphoenolpyruvate (R00200, EC 2.7.1.40). Catalysed by pyruvate kinase: pyk (J4G43_009725).

[Gluconeogenesis, oxaloacetate => fructose-6P (module M00003, complete in this genome)]
Step 1: Oxaloacetate => Phosphoenolpyruvate. ATP + Oxaloacetate <=> ADP + Phosphoenolpyruvate + CO2 (R00341, EC 4.1.1.49). Catalysed by phosphoenolpyruvate carboxykinase (ATP): J4G43_048740.
Step 2: Phosphoenolpyruvate <=> 2-Phospho-D-glycerate. Reaction R00658 (eno), as in step 9 of module M00001.
Step 3: 2-Phospho-D-glycerate <=> 3-Phospho-D-glycerate. Reaction R01518 (J4G43_000920), as in step 8 of module M00001.
Step 4: 3-Phospho-D-glycerate <=> 3-Phospho-D-glyceroyl phosphate. Reaction R01512 (J4G43_046205), as in step 7 of module M00001.
Step 5: 3-Phospho-D-glyceroyl phosphate <=> D-Glyceraldehyde 3-phosphate. Reaction R01061 (gap), as in step 6 of module M00001.
Step 6: D-Glyceraldehyde 3-phosphate <=> Glycerone phosphate. Reaction R01015 (tpiA), as in step 5 of module M00001.
Step 7: Glycerone phosphate + D-Glyceraldehyde 3-phosphate <=> D-Fructose 1,6-bisphosphate. Reaction R01068 (J4G43_046215, fba), as in step 4 of module M00001.
Step 8: D-Fructose 1,6-bisphosphate => D-Fructose 6-phosphate. D-Fructose 1,6-bisphosphate + H2O <=> D-Fructose 6-phosphate + Orthophosphate (R00762, EC 3.1.3.11). Catalysed by fructose-1,6-bisphosphatase I: J4G43_014250; fructose-1,6-bisphosphatase II / sedoheptulose-1,7-bisphosphatase: glpX (J4G43_025070).

[Pyruvate oxidation, pyruvate => acetyl-CoA (module M00307, complete in this genome)]
Step 1: Pyruvate + Thiamin diphosphate => 2-(alpha-Hydroxyethyl)thiamine diphosphate. Pyruvate + Thiamin diphosphate <=> 2-(alpha-Hydroxyethyl)thiamine diphosphate + CO2 (R00014, EC 1.2.4.1). Catalysed by pyruvate dehydrogenase E1 component subunit alpha: pdhA (J4G43_028945); pyruvate dehydrogenase E1 component subunit beta: J4G43_028940; pyruvate dehydrogenase E1 component: J4G43_016205.
Step 2: 2-(alpha-Hydroxyethyl)thiamine diphosphate + Enzyme N6-(lipoyl)lysine <=> [Dihydrolipoyllysine-residue acetyltransferase] S-acetyldihydrolipoyllysine + Thiamin diphosphate (R03270, EC 1.2.4.1). Catalysed by pyruvate dehydrogenase E1 component subunit alpha: pdhA; pyruvate dehydrogenase E1 component subunit beta: J4G43_028940; pyruvate dehydrogenase E1 component: J4G43_016205.
Step 3: [Dihydrolipoyllysine-residue acetyltransferase] S-acetyldihydrolipoyllysine <=> Acetyl-CoA + Enzyme N6-(dihydrolipoyl)lysine. Acetyl-CoA + Enzyme N6-(dihydrolipoyl)lysine <=> CoA + [Dihydrolipoyllysine-residue acetyltransferase] S-acetyldihydrolipoyllysine (R02569, EC 2.3.1.12). Catalysed by pyruvate dehydrogenase E2 component (dihydrolipoyllysine-residue acetyltransferase): J4G43_028925.
* Alternative to steps 1-3: Pyruvate => Acetyl-CoA. Pyruvate + CoA + NAD+ <=> Acetyl-CoA + CO2 + NADH + H+ (R00209, EC 1.2.1.104). Catalysed by pyruvate dehydrogenase E1 component subunit alpha: pdhA; pyruvate dehydrogenase E1 component subunit beta: J4G43_028940; pyruvate dehydrogenase E1 component: J4G43_016205; dihydrolipoyl dehydrogenase: lpdA (J4G43_002150), lpdA (J4G43_028915); pyruvate dehydrogenase E2 component (dihydrolipoyllysine-residue acetyltransferase): J4G43_028925. Alternatively: 2 Reduced ferredoxin + Acetyl-CoA + CO2 + 2 H+ <=> 2 Oxidized ferredoxin + Pyruvate + CoA (R01196, EC 1.2.7.11). Catalysed by 2-oxoglutarate/2-oxoacid ferredoxin oxidoreductase subunit alpha: J4G43_041525; 2-oxoglutarate/2-oxoacid ferredoxin oxidoreductase subunit beta: J4G43_041530.
Step 4: Enzyme N6-(dihydrolipoyl)lysine <=> Enzyme N6-(lipoyl)lysine. Enzyme N6-(dihydrolipoyl)lysine + NAD+ <=> Enzyme N6-(lipoyl)lysine + NADH + H+ (R07618, EC 1.8.1.4). Catalysed by dihydrolipoyl dehydrogenase: lpdA.

[Further reactions]
* alpha-D-Glucose <=> beta-D-Glucose (R01602, EC 5.1.3.3). Catalysed by aldose 1-epimerase: J4G43_018545.
* beta-D-Glucose => beta-D-Glucose 6-phosphate. ATP + beta-D-Glucose <=> ADP + beta-D-Glucose 6-phosphate (R01600, EC 2.7.1.2). Catalysed by glucokinase: glk.
* beta-D-Glucose => beta-D-Glucose 6-phosphate. Polyphosphate + beta-D-Glucose <=> Polyphosphate + beta-D-Glucose 6-phosphate (R02187, EC 2.7.1.63). Catalysed by polyphosphate glucokinase: J4G43_010605.
* alpha-D-Glucose 6-phosphate <=> beta-D-Glucose 6-phosphate (R02739, EC 5.3.1.9). Catalysed by transaldolase / glucose-6-phosphate isomerase: J4G43_041600.
* alpha-D-Glucose 6-phosphate <=> beta-D-Fructose 6-phosphate (R02740, EC 5.3.1.9). Catalysed by transaldolase / glucose-6-phosphate isomerase: J4G43_041600.
* D-Fructose 6-phosphate <=> D-Fructose 1,6-bisphosphate. Diphosphate + D-Fructose 6-phosphate <=> Orthophosphate + D-Fructose 1,6-bisphosphate (R00764, EC 2.7.1.90). Catalysed by ATP-dependent phosphofructokinase / diphosphate-dependent phosphofructokinase: J4G43_012460.
* Pyruvate <=> Phosphoenolpyruvate. ATP + Pyruvate + Orthophosphate <=> AMP + Phosphoenolpyruvate + Diphosphate (R00206, EC 2.7.9.1). Catalysed by pyruvate, orthophosphate dikinase: ppdK (J4G43_013995).
* Acetate => Acetyl-CoA. ATP + Acetate + CoA <=> AMP + Diphosphate + Acetyl-CoA (R00235, EC 6.2.1.1). Catalysed by acetyl-CoA synthetase: acs (J4G43_001485), J4G43_010760, J4G43_022175.
* Acetaldehyde <=> Acetate. Acetaldehyde + NAD+ + H2O <=> Acetate + NADH + H+ (R00710, EC 1.2.1.3). Catalysed by aldehyde dehydrogenase (NAD+): J4G43_007875, J4G43_016210, J4G43_020800, J4G43_034565.
* Acetaldehyde <=> Acetate. Acetaldehyde + NADP+ + H2O <=> Acetate + NADPH + H+ (R00711, EC 1.2.1.-). Catalysed by aldehyde dehydrogenase: J4G43_028955.
* Ethanol <=> Acetaldehyde. Ethanol + NAD+ <=> Acetaldehyde + NADH + H+ (R00754, EC 1.1.1.1). Catalysed by S-(hydroxymethyl)glutathione dehydrogenase / alcohol dehydrogenase: J4G43_037140, J4G43_048015; alcohol dehydrogenase, propanol-preferring: J4G43_005770, J4G43_016035, J4G43_023285.
* D-Glucose 1-phosphate => alpha-D-Glucose. D-Glucose 1-phosphate + H2O <=> alpha-D-Glucose + Orthophosphate (R00947, EC 3.1.3.10). Catalysed by glucose-1-phosphatase: J4G43_006765, J4G43_029140.
* D-Glucose 1-phosphate <=> alpha-D-Glucose 6-phosphate (R00959, EC 5.4.2.2). Catalysed by phosphoglucomutase: pgm (J4G43_013145); phosphomannomutase / phosphoglucomutase: J4G43_004200.
* Ethanol <=> Acetaldehyde. Ethanol + 2 Ferricytochrome c <=> 2 Ferrocytochrome c + Acetaldehyde + 2 H+ (R05198, EC 1.1.2.8). Catalysed by alcohol dehydrogenase (cytochrome c): J4G43_037090, J4G43_037165.

[Modules complete in this genome]
* Glycolysis, core module involving three-carbon compounds (M00002)
* Gluconeogenesis, oxaloacetate => fructose-6P (M00003)
* Glycolysis (Embden-Meyerhof pathway), glucose => pyruvate (M00001)
* Pyruvate oxidation, pyruvate => acetyl-CoA (M00307)
